Protein biosynthesis > ribosome biogenesis > large ribosomal subunit (LSU) > LSU proteome > component RPL31
Trifolium pratense, MapMan bin assignment (PLAZA 5.0)

Identifier: 17.1.2.1.32
Parent bin: Protein biosynthesis > ribosome biogenesis > large ribosomal subunit (LSU) > LSU proteome

Genes assigned to this bin (2):
- TPR.G25453
- TPR.G26943
